Organism: Brassica oleracea
Source: PlantRegMap
Method: promoter motif matches that lie in conserved elements or pass the FunTFBS conservation filter

Targets with a functional binding site (FunTFBS) (68):
LOC106292622, LOC106293817, LOC106294205, LOC106294728, LOC106296047, LOC106296236, LOC106298201, LOC106298231, LOC106300186, LOC106301223, LOC106301736, LOC106303231, LOC106303529, LOC106304276, LOC106304471, LOC106305112, LOC106305116, LOC106306364, LOC106306993, LOC106307570, LOC106307643, LOC106307715, LOC106308200, LOC106308315, LOC106310391,
LOC106311155, LOC106311341, LOC106311369, LOC106314317, LOC106316233, LOC106317061, LOC106317396, LOC106317478, LOC106317798, LOC106319531, LOC106320465, LOC106323938, LOC106324793, LOC106325097, LOC106325906, LOC106326280, LOC106327844, LOC106330006, LOC106330213, LOC106331464, LOC106331840, LOC106331994, LOC106332094, LOC106332097, LOC106332353,
LOC106334997, LOC106336085, LOC106336092, LOC106336565, LOC106336587, LOC106336632, LOC106337454, LOC106337609, LOC106339249, LOC106339606, LOC106340054, LOC106340386, LOC106340599, LOC106341747, LOC106341943, LOC106341949, LOC106343283, LOC106343503

Targets with a motif in a conserved element (295):
LOC106292401, LOC106292544, LOC106292599, LOC106292666, LOC106292806, LOC106293346, LOC106293442, LOC106293492, LOC106293820, LOC106294172, LOC106294424, LOC106294485, LOC106294566, LOC106294656, LOC106295042, LOC106295294, LOC106295375, LOC106295678, LOC106295713, LOC106295924, LOC106296265, LOC106296377, LOC106296616, LOC106296730, LOC106296914,
LOC106297028, LOC106297490, LOC106297532, LOC106298590, LOC106299095, LOC106299113, LOC106299277, LOC106299280, LOC106299601, LOC106299639, LOC106299797, LOC106299844, LOC106299949, LOC106300043, LOC106300079, LOC106300091, LOC106300449, LOC106300671, LOC106300682, LOC106300736, LOC106300750, LOC106300774, LOC106301038, LOC106301118, LOC106301212,
LOC106301596, LOC106302058, LOC106302116, LOC106302208, LOC106302259, LOC106302356, LOC106302701, LOC106303469, LOC106303498, LOC106303566, LOC106303648, LOC106303824, LOC106304284, LOC106304634, LOC106304857, LOC106305485, LOC106305593, LOC106305636, LOC106306388, LOC106306503, LOC106306538, LOC106306623, LOC106306808, LOC106306846, LOC106306913,
LOC106306918, LOC106306931, LOC106306942, LOC106306944, LOC106307135, LOC106307224, LOC106307445, LOC106307448, LOC106307630, LOC106307776, LOC106307830, LOC106307865, LOC106308131, LOC106308139, LOC106308194, LOC106308425, LOC106309266, LOC106309277, LOC106309388, LOC106309688, LOC106309917, LOC106310015, LOC106310135, LOC106310613, LOC106310690,
LOC106310856, LOC106310952, LOC106310969, LOC106311364, LOC106311455, LOC106311519, LOC106311693, LOC106311804, LOC106312081, LOC106312228, LOC106312252, LOC106312328, LOC106312488, LOC106312660, LOC106312678, LOC106312747, LOC106312795, LOC106312814, LOC106312921, LOC106313124, LOC106313280, LOC106313316, LOC106313432, LOC106313440, LOC106314255,
LOC106314285, LOC106314559, LOC106315061, LOC106315318, LOC106315401, LOC106316248, LOC106316407, LOC106316545, LOC106316753, LOC106316798, LOC106316883, LOC106316894, LOC106316979, LOC106317356, LOC106317559, LOC106318154, LOC106318179, LOC106318193, LOC106318199, LOC106318513, LOC106318521, LOC106318525, LOC106318526, LOC106318530, LOC106318624,
LOC106319008, LOC106319054, LOC106319096, LOC106319389, LOC106319499, LOC106319737, LOC106319780, LOC106320798, LOC106321067, LOC106321319, LOC106321488, LOC106321764, LOC106321827, LOC106322364, LOC106322498, LOC106322601, LOC106322718, LOC106322764, LOC106322886, LOC106322914, LOC106323157, LOC106323246, LOC106323529, LOC106323658, LOC106323674,
LOC106323888, LOC106324228, LOC106324552, LOC106324606, LOC106324713, LOC106324771, LOC106324787, LOC106324933, LOC106325591, LOC106325744, LOC106325747, LOC106326014, LOC106326216, LOC106326342, LOC106326343, LOC106326455, LOC106326579, LOC106326757, LOC106326820, LOC106326930, LOC106326997, LOC106327014, LOC106327191, LOC106327410, LOC106327495,
LOC106327714, LOC106327810, LOC106327879, LOC106328121, LOC106328216, LOC106328320, LOC106328321, LOC106328448, LOC106328484, LOC106328542, LOC106328845, LOC106328920, LOC106329092, LOC106329203, LOC106329637, LOC106329779, LOC106329953, LOC106330222, LOC106330320, LOC106330758, LOC106330821, LOC106331042, LOC106331258, LOC106331271, LOC106331920,
LOC106332115, LOC106332208, LOC106332485, LOC106332689, LOC106332897, LOC106332974, LOC106333708, LOC106334214, LOC106334215, LOC106334536, LOC106334605, LOC106334666, LOC106334969, LOC106335289, LOC106335494, LOC106335543, LOC106335641, LOC106335671, LOC106335937, LOC106336008, LOC106336023, LOC106336206, LOC106336297, LOC106336562, LOC106336900,
LOC106337037, LOC106337157, LOC106337338, LOC106337354, LOC106337484, LOC106337657, LOC106337676, LOC106338663, LOC106339100, LOC106339182, LOC106339284, LOC106339285, LOC106339394, LOC106339501, LOC106339552, LOC106339809, LOC106339982, LOC106340113, LOC106340151, LOC106340338, LOC106340618, LOC106340881, LOC106341714, LOC106341990, LOC106342010,
LOC106342039, LOC106342167, LOC106342307, LOC106342451, LOC106342474, LOC106342504, LOC106342516, LOC106342588, LOC106342634, LOC106342758, LOC106343324, LOC106343473, LOC106343536, LOC106344053, LOC106344288, LOC106344658, LOC106344790, nad4, orf113a, TRNAF-GAA

Regulon: LOC106304159 targets
Product: transcription repressor MYB4
